Tyrosine metabolism in unclassified Lachnospiraceae (metagenomic species pangenome msp_0238)
Subsystem of Gut microbiome atlas model msp_0238, a genome-scale metabolic model of unclassified Lachnospiraceae (metagenomic species pangenome msp_0238). It holds 3 reactions.
The model file names no subsystems; reactions are grouped by the subsystem or pathway that their identifiers have in BiGG, VMH, KEGG or MetaCyc, so a group may be only a fragment of its pathway.

- 2,4-Dihydroxyhept-2-enedioate → Pyruvate + 4-Oxobutanoate in the cytosol. rxn01203 (EC 4.1.2.-), no gene assigned.
- ATP + CoA + H+ + 4-Hydroxyphenylacetate → PPi + AMP + 4-Hydroxyphenylacetyl-CoA in the cytosol. 4-Hydroxyphenylacetate:CoA ligase (AMP-forming) (EC 6.2.1.30, 6.2.1.-), no gene assigned.
- NADH + H+ + 3,4-Dihydroxymandelaldehyde → NAD + 3,4-Dihydroxyphenylethyleneglycol in the cytosol. 3,4-Dihydroxyphenylethyleneglycol:NAD+ oxidoreductase (EC 1.1.1.1), no gene assigned.